A KEGG organism pathway
Organism: Zymomonas mobilis subsp. mobilis CP4 = NRRL B-14023 (Prokaryotes > Bacteria > Alphaproteobacteria > Zymomonas)
Genes are placed on KEGG's reference pathway by orthology. The organism may not use every step.

## Reactions
- UDP-N-acetyl-alpha-D-glucosamine => UDP-N-acetyl-3-(1-carboxyvinyl)-D-glucosamine. Phosphoenolpyruvate + UDP-N-acetyl-alpha-D-glucosamine <=> UDP-N-acetyl-3-(1-carboxyvinyl)-D-glucosamine + Orthophosphate (R00660, EC 2.5.1.7). Catalysed by UDP-N-acetylglucosamine 1-carboxyvinyltransferase: murA (A265_01437).
- UDP-N-acetyl-3-(1-carboxyvinyl)-D-glucosamine => UDP-N-acetylmuramate. UDP-N-acetylmuramate + NAD+ <=> UDP-N-acetyl-3-(1-carboxyvinyl)-D-glucosamine + NADH + H+ (R03191, EC 1.3.1.98). Catalysed by UDP-N-acetylmuramate dehydrogenase: murB (A265_00469).
- UDP-N-acetylmuramate => UDP-N-acetylmuramoyl-L-alanine. ATP + UDP-N-acetylmuramate + L-Alanine <=> ADP + Orthophosphate + UDP-N-acetylmuramoyl-L-alanine (R03193, EC 6.3.2.8). Catalysed by UDP-N-acetylmuramate--alanine ligase: murC (A265_00470).
- UDP-N-acetylmuramoyl-L-alanine => UDP-N-acetylmuramoyl-L-alanyl-D-glutamate. ATP + UDP-N-acetylmuramoyl-L-alanine + D-Glutamate <=> ADP + Orthophosphate + UDP-N-acetylmuramoyl-L-alanyl-D-glutamate (R02783, EC 6.3.2.9). Catalysed by UDP-N-acetylmuramoylalanine--D-glutamate ligase: murD (A265_00473).
- UDP-N-acetylmuramoyl-L-alanyl-gamma-D-glutamyl-L-lysine + D-Alanyl-D-alanine => UDPMurNAc(oyl-L-Ala-D-gamma-Glu-L-Lys-D-Ala-D-Ala). ATP + UDP-N-acetylmuramoyl-L-alanyl-gamma-D-glutamyl-L-lysine + D-Alanyl-D-alanine <=> ADP + Orthophosphate + UDPMurNAc(oyl-L-Ala-D-gamma-Glu-L-Lys-D-Ala-D-Ala) (R04573, EC 6.3.2.10). Catalysed by UDP-N-acetylmuramoyl-tripeptide--D-alanyl-D-alanine ligase: murF (A265_00475).
- UDPMurNAc(oyl-L-Ala-D-gamma-Glu-L-Lys-D-Ala-D-Ala) + di-trans,poly-cis-Undecaprenyl phosphate => MurAc(oyl-L-Ala-D-gamma-Glu-L-Lys-D-Ala-D-Ala)-diphospho-undecaprenol. UDPMurNAc(oyl-L-Ala-D-gamma-Glu-L-Lys-D-Ala-D-Ala) + di-trans,poly-cis-Undecaprenyl phosphate <=> UMP + MurAc(oyl-L-Ala-D-gamma-Glu-L-Lys-D-Ala-D-Ala)-diphospho-undecaprenol (R05629, EC 2.7.8.13). Catalysed by phospho-N-acetylmuramoyl-pentapeptide-transferase: mraY (A265_00474).
- MurAc(oyl-L-Ala-D-gamma-Glu-L-Lys-D-Ala-D-Ala)-diphospho-undecaprenol => Undecaprenyl-diphospho-N-acetylmuramoyl-(N-acetylglucosamine)-L-alanyl-gamma-D-glutamyl-L-lysyl-D-alanyl-D-alanine. MurAc(oyl-L-Ala-D-gamma-Glu-L-Lys-D-Ala-D-Ala)-diphospho-undecaprenol + UDP-N-acetyl-alpha-D-glucosamine <=> Undecaprenyl-diphospho-N-acetylmuramoyl-(N-acetylglucosamine)-L-alanyl-gamma-D-glutamyl-L-lysyl-D-alanyl-D-alanine + UDP (R05662, EC 2.4.1.227). Catalysed by UDP-N-acetylglucosamine--N-acetylmuramyl-(pentapeptide) pyrophosphoryl-undecaprenol N-acetylglucosamine transferase: murG (A265_00471).
- UDP-N-acetylmuramoyl-L-alanyl-D-glutamate => UDP-N-acetylmuramoyl-L-alanyl-gamma-D-glutamyl-meso-2,6-diaminopimelate. ATP + UDP-N-acetylmuramoyl-L-alanyl-D-glutamate + meso-2,6-Diaminoheptanedioate <=> ADP + Orthophosphate + UDP-N-acetylmuramoyl-L-alanyl-gamma-D-glutamyl-meso-2,6-diaminopimelate (R02788, EC 6.3.2.13). Catalysed by UDP-N-acetylmuramoyl-L-alanyl-D-glutamate--2,6-diaminopimelate ligase: murE (A265_00476).
- UDP-N-acetylmuramoyl-L-alanyl-gamma-D-glutamyl-meso-2,6-diaminopimelate + D-Alanyl-D-alanine => UDP-N-acetylmuramoyl-L-alanyl-D-glutamyl-6-carboxy-L-lysyl-D-alanyl-D-alanine. ATP + UDP-N-acetylmuramoyl-L-alanyl-gamma-D-glutamyl-meso-2,6-diaminopimelate + D-Alanyl-D-alanine <=> ADP + Orthophosphate + UDP-N-acetylmuramoyl-L-alanyl-D-glutamyl-6-carboxy-L-lysyl-D-alanyl-D-alanine (R04617, EC 6.3.2.10). Catalysed by UDP-N-acetylmuramoyl-tripeptide--D-alanyl-D-alanine ligase: murF.
- UDP-N-acetylmuramoyl-L-alanyl-D-glutamyl-6-carboxy-L-lysyl-D-alanyl-D-alanine + di-trans,poly-cis-Undecaprenyl phosphate => Undecaprenyl-diphospho-N-acetylmuramoyl-L-alanyl-D-glutamyl-meso-2,6-diaminopimeloyl-D-alanyl-D-alanine. UDP-N-acetylmuramoyl-L-alanyl-D-glutamyl-6-carboxy-L-lysyl-D-alanyl-D-alanine + di-trans,poly-cis-Undecaprenyl phosphate <=> UMP + Undecaprenyl-diphospho-N-acetylmuramoyl-L-alanyl-D-glutamyl-meso-2,6-diaminopimeloyl-D-alanyl-D-alanine (R05630, EC 2.7.8.13). Catalysed by phospho-N-acetylmuramoyl-pentapeptide-transferase: mraY.
- Undecaprenyl-diphospho-N-acetylmuramoyl-L-alanyl-D-glutamyl-meso-2,6-diaminopimeloyl-D-alanyl-D-alanine => Undecaprenyl-diphospho-N-acetylmuramoyl-(N-acetylglucosamine)-L-alanyl-D-glutamyl-meso-2,6-diaminopimeloyl-D-alanyl-D-alanine. Undecaprenyl-diphospho-N-acetylmuramoyl-L-alanyl-D-glutamyl-meso-2,6-diaminopimeloyl-D-alanyl-D-alanine + UDP-N-acetyl-alpha-D-glucosamine <=> Undecaprenyl-diphospho-N-acetylmuramoyl-(N-acetylglucosamine)-L-alanyl-D-glutamyl-meso-2,6-diaminopimeloyl-D-alanyl-D-alanine + UDP (R05032, EC 2.4.1.227). Catalysed by UDP-N-acetylglucosamine--N-acetylmuramyl-(pentapeptide) pyrophosphoryl-undecaprenol N-acetylglucosamine transferase: murG.
- UDP-N-acetyl-3-(1-carboxyvinyl)-D-glucosamine => UDP-N-acetylmuramate. UDP-N-acetylmuramate + NADP+ <=> UDP-N-acetyl-3-(1-carboxyvinyl)-D-glucosamine + NADPH + H+ (R03192, EC 1.3.1.98). Catalysed by UDP-N-acetylmuramate dehydrogenase: murB.
- D-Alanine <=> D-Alanyl-D-alanine. ATP + 2 D-Alanine <=> ADP + Orthophosphate + D-Alanyl-D-alanine (R01150, EC 6.3.2.4). Catalysed by D-alanine-D-alanine ligase: ddl (A265_00468).
- trans,trans-Farnesyl diphosphate => di-trans,poly-cis-Undecaprenyl diphosphate. trans,trans-Farnesyl diphosphate + 8 Isopentenyl diphosphate <=> di-trans,poly-cis-Undecaprenyl diphosphate + 8 Diphosphate (R06447, EC 2.5.1.31). Catalysed by undecaprenyl diphosphate synthase: uppS (A265_00179).
- di-trans,poly-cis-Undecaprenyl diphosphate => di-trans,poly-cis-Undecaprenyl phosphate. di-trans,poly-cis-Undecaprenyl diphosphate + H2O <=> di-trans,poly-cis-Undecaprenyl phosphate + Orthophosphate (R05627, EC 3.6.1.27). Catalysed by undecaprenyl-diphosphatase: uppP (A265_00214); undecaprenyl-diphosphatase: A265_00760.

## Other genes on the map
- A265_00354: penicillin-binding protein 1C [K03814; EC 2.4.99.28]
- ponA (A265_00773): Penicillin-binding protein 1A/1B [K05366; EC 2.4.99.28, 3.4.16.4]
- A265_01040: penicillin-binding protein 1b [K05366; EC 2.4.99.28, 3.4.16.4]
- ftsW (A265_00472): Cell division protein FtsW [K03588; EC 2.4.99.28]
- mrdB (A265_00902): Rod shape-determining protein RodA [K05837; EC 2.4.99.28]
- A265_00903: stage V sporulation protein
- A265_00477: peptidoglycan synthase FtsI [K03587; EC 3.4.16.4]
- dacC (A265_00237): D-alanyl-D-alanine carboxypeptidase dacC precursor [K07258; EC 3.4.16.4]

The pathway described above: Peptidoglycan biosynthesis - Zymomonas mobilis subsp. mobilis CP4 = NRRL B-14023
KEGG pathway zmc00550
Class: Metabolism > Glycan biosynthesis and metabolism
